L-glutamate degradation via mesaconate pathway in Clostridium sulfidigenes

Class: Amino-acid degradation. Proteins placed by automatic annotation (unreviewed entries).

Sub-pathway: acetate and pyruvate from L-glutamate
Step 1 of 4: methylaspartate mutase (EC 5.4.99.1). Genes: glmS (IO99_11505, A0A084JAL5), glmE (IO99_11515, A0A084JAL7)
  (2S,3S)-3-methyl-L-aspartate = L-glutamate [RHEA:12857]
Step 2 of 4: methylaspartate ammonia-lyase (EC 4.3.1.2). Genes: IO99_11520 (A0A084JAL8)
  (2S,3S)-3-methyl-L-aspartate = mesaconate + NH4(+) [RHEA:12829]
